Pathway: DNA replication - Haliovirga abyssi
KEGG pathway haby03030
Organism: Haliovirga abyssi (Prokaryotes > Bacteria > Fusobacteriota > Haliovirga)
The steps and any description are KEGG's general ones. This genome's genes are matched to them by orthology.
Class: Genetic Information Processing > Replication and repair

A complex network of interacting proteins and enzymes is required for DNA replication. Generally, DNA replication follows a multistep enzymatic pathway. At the DNA replication fork, a DNA helicase (DnaB or MCM complex) precedes the DNA synthetic machinery and unwinds the duplex parental DNA in cooperation with the SSB or RPA. On the leading strand, replication occurs continuously in a 5 to 3 direction, whereas on the lagging strand, DNA replication occurs discontinuously by synthesis and joining of short Okazaki fragments. In prokaryotes, the leading strand replication apparatus consists of a DNA polymerase (pol III core), a sliding clamp (beta), and a clamp loader (gamma delta complex). The DNA primase (DnaG) is needed to form RNA primers. Normally, during replication of the lagging-strand DNA template, an RNA primer is removed either by an RNase H or by the 5 to 3 exonuclease activity of DNA pol I, and the DNA ligase joins the Okazaki fragments. In eukaryotes, three DNA polymerases (alpha, delta, and epsilon) have been identified. DNA primase forms a permanent complex with DNA polymerase alpha. PCNA and RFC function as a clamp and a clamp loader. FEN 1 and RNase H1 remove the RNA from the Okazaki fragments and DNA ligase I joins the DNA.

Genes:
- HLVA_06210: DNA-directed DNA polymerase [K02337; EC 2.7.7.7]
- polC (HLVA_10220): DNA polymerase III PolC-type [K03763; EC 2.7.7.7]
- HLVA_15390: DNA polymerase III, subunit gamma and tau [K02343; EC 2.7.7.7]
- HLVA_17420: ATPase [K02341; EC 2.7.7.7]
- HLVA_10390: hypothetical protein [K02340; EC 2.7.7.7]
- HLVA_12100: DNA polymerase III subunit beta [K02338; EC 2.7.7.7]
- dnaC (HLVA_15310): replicative DNA helicase [K02314; EC 5.6.2.3]
- dnaG (HLVA_03040): DNA primase [K02316; EC 2.7.7.101]
- ssb (HLVA_01750): single-stranded DNA-binding protein [K03111]
- rnhA (HLVA_16110): ribonuclease HI [K03469; EC 3.1.26.4]
- rnhB (HLVA_16610): ribonuclease HII [K03470; EC 3.1.26.4]
- ligA (HLVA_01810): DNA ligase [K01972; EC 6.5.1.2]
